METTL1
Organism: Homo sapiens

Predicted complexes listed under this subunit:
LARP1B, METTL1 [hu.MAP]
WDR4, ALG12, METTL1 [hu.MAP3]